# Protein biosynthesis > ribosome biogenesis > small ribosomal subunit (SSU) > SSU proteome > component RPS8

Organism: Chlamydomonas reinhardtii
Source: MapMan bin assignment (PLAZA 5.0)

Genes assigned to this bin (1):
- CHLRE_06g272800v5 (ribosomal protein S8)

Identifier: 17.1.3.1.9
Parent bin: Protein biosynthesis > ribosome biogenesis > small ribosomal subunit (SSU) > SSU proteome
